Pathway: Teichoic acid biosynthesis - Clavibacter sepedonicus
KEGG pathway cms00552
Organism: Clavibacter sepedonicus (Prokaryotes > Bacteria > Actinomycetota > Clavibacter)
Derived from the reference map by orthology, which does not show that the pathway is active here.
Class: Metabolism > Glycan biosynthesis and metabolism

[Reactions]
- di-trans,poly-cis-Undecaprenyl diphosphate => di-trans,poly-cis-Undecaprenyl phosphate. di-trans,poly-cis-Undecaprenyl diphosphate + H2O <=> di-trans,poly-cis-Undecaprenyl phosphate + Orthophosphate (R05627, EC 3.6.1.27). Catalysed by undecaprenyl-diphosphatase: CMS1668.
- UDP-N-acetyl-D-glucosamine + di-trans,poly-cis-Undecaprenyl phosphate => N-Acetyl-alpha-D-glucosaminyl-diphospho-ditrans,octacis-undecaprenol. UDP-N-acetyl-D-glucosamine + di-trans,poly-cis-Undecaprenyl phosphate <=> N-Acetyl-alpha-D-glucosaminyl-diphospho-ditrans,octacis-undecaprenol + UMP (R12859, EC 2.7.8.33). Catalysed by UDP-GlcNAc:undecaprenyl-phosphate/decaprenyl-phosphate GlcNAc-1-phosphate transferase: CMS1486.
